A KEGG organism pathway
Organism: Esox lucius (northern pike) (Eukaryotes > Animals > Fishes > other Teleostei)
Genes are placed on KEGG's reference pathway by orthology. The organism may not use every step.

## Reaction sequence 1
1) Acetyl-CoA + Oxaloacetate <=> Citrate. Citrate + CoA <=> Acetyl-CoA + H2O + Oxaloacetate (R00351, EC 2.3.3.1). Catalysed by citrate synthase: 105017094, cs (105022300).
2) Citrate <=> Isocitrate. Citrate <=> cis-Aconitate + H2O (R01325, EC 4.2.1.3). Catalysed by aconitate hydratase: aco1 (105022122), aco2 (105025085), 105025784. Then: Isocitrate <=> cis-Aconitate + H2O (R01900, EC 4.2.1.3). Catalysed by aconitate hydratase: aco1, aco2, 105025784. Alternatively: Citrate <=> Isocitrate (R01324, EC 4.2.1.3). Catalysed by aconitate hydratase: aco1, aco2, 105025784.
3) Isocitrate => 2-Oxoglutarate. Isocitrate + NADP+ <=> Oxalosuccinate + NADPH + H+ (R01899, EC 1.1.1.42). Catalysed by isocitrate dehydrogenase: idh1 (105016265), 105016647, idh2 (105025672). Then: Oxalosuccinate <=> 2-Oxoglutarate + CO2 (R00268, EC 1.1.1.42). Catalysed by isocitrate dehydrogenase: idh1, 105016647, idh2. Alternatively: Isocitrate + NADP+ <=> 2-Oxoglutarate + CO2 + NADPH + H+ (R00267, EC 1.1.1.42). Catalysed by isocitrate dehydrogenase: idh1, 105016647, idh2. Alternatively: Isocitrate + NAD+ <=> 2-Oxoglutarate + CO2 + NADH + H+ (R00709, EC 1.1.1.41). Catalysed by isocitrate dehydrogenase (NAD+): idh3a (105008169), idh3g (105013525), idh3b (105016769), 105021109.
4) 2-Oxoglutarate + Enzyme N6-(lipoyl)lysine => [Dihydrolipoyllysine-residue succinyltransferase] S-succinyldihydrolipoyllysine. 2-Oxoglutarate + Thiamin diphosphate <=> 3-Carboxy-1-hydroxypropyl-ThPP + CO2 (R00621, EC 1.2.4.2). Catalysed by 2-oxoglutarate dehydrogenase E1 component: ogdha (105014042), ogdhb (105015304). Then: 3-Carboxy-1-hydroxypropyl-ThPP + Enzyme N6-(lipoyl)lysine <=> [Dihydrolipoyllysine-residue succinyltransferase] S-succinyldihydrolipoyllysine + Thiamin diphosphate (R03316, EC 1.2.4.2). Catalysed by 2-oxoglutarate dehydrogenase E1 component: ogdha, ogdhb. Alternatively: 2-Oxoglutarate + Enzyme N6-(lipoyl)lysine <=> [Dihydrolipoyllysine-residue succinyltransferase] S-succinyldihydrolipoyllysine + CO2 (R01700, EC 1.2.4.2). Catalysed by 2-oxoglutarate dehydrogenase E1 component: ogdha, ogdhb.
5) [Dihydrolipoyllysine-residue succinyltransferase] S-succinyldihydrolipoyllysine <=> Succinyl-CoA + Enzyme N6-(dihydrolipoyl)lysine. Succinyl-CoA + Enzyme N6-(dihydrolipoyl)lysine <=> CoA + [Dihydrolipoyllysine-residue succinyltransferase] S-succinyldihydrolipoyllysine (R02570, EC 2.3.1.61). Catalysed by 2-oxoglutarate dehydrogenase E2 component (dihydrolipoamide succinyltransferase): dlst (105015704).
6) Enzyme N6-(dihydrolipoyl)lysine <=> Enzyme N6-(lipoyl)lysine. Enzyme N6-(dihydrolipoyl)lysine + NAD+ <=> Enzyme N6-(lipoyl)lysine + NADH + H+ (R07618, EC 1.8.1.4). Catalysed by dihydrolipoyl dehydrogenase: dldh (105018623).
7) Succinyl-CoA <=> Succinate. GTP + Succinate + CoA <=> GDP + Orthophosphate + Succinyl-CoA (R00432, EC 6.2.1.4). Catalysed by succinyl-CoA synthetase alpha subunit: suclg1 (105027539); succinyl-CoA synthetase beta subunit: sucla2 (105016316), suclg2 (105017300). Alternatively: ITP + Succinate + CoA <=> IDP + Orthophosphate + Succinyl-CoA (R00727, EC 6.2.1.4). Catalysed by succinyl-CoA synthetase alpha subunit: suclg1; succinyl-CoA synthetase beta subunit: sucla2, suclg2.
8) Succinate <=> Fumarate. Quinone + Succinate <=> Hydroquinone + Fumarate (R02164, EC 1.3.5.1). Catalysed by succinate dehydrogenase (ubiquinone) flavoprotein subunit: sdha (105012561), 105016545; succinate dehydrogenase (ubiquinone) iron-sulfur subunit: sdhb (105017105); succinate dehydrogenase (ubiquinone) cytochrome b560 subunit: sdhc (105024551); succinate dehydrogenase (ubiquinone) membrane anchor subunit: sdhdb (105024040).
9) Fumarate <=> (S)-Malate. (S)-Malate <=> Fumarate + H2O (R01082, EC 4.2.1.2). Catalysed by fumarate hydratase, class II: fh (105025288).
10) (S)-Malate <=> Oxaloacetate. (S)-Malate + NAD+ <=> Oxaloacetate + NADH + H+ (R00342, EC 1.1.1.37). Catalysed by malate dehydrogenase: mdh1ab (105008309), mdh1aa (105021528); malate dehydrogenase: mdh2 (105011098).

## Reaction sequence 2
1) Pyruvate + Thiamin diphosphate => 2-(alpha-Hydroxyethyl)thiamine diphosphate. Pyruvate + Thiamin diphosphate <=> 2-(alpha-Hydroxyethyl)thiamine diphosphate + CO2 (R00014, EC 1.2.4.1). Catalysed by pyruvate dehydrogenase E1 component subunit alpha: pdha1b (105021994), pdha1a (105027682); pyruvate dehydrogenase E1 component subunit beta: pdhb (105013356).
2) 2-(alpha-Hydroxyethyl)thiamine diphosphate + Enzyme N6-(lipoyl)lysine <=> [Dihydrolipoyllysine-residue acetyltransferase] S-acetyldihydrolipoyllysine + Thiamin diphosphate (R03270, EC 1.2.4.1). Catalysed by pyruvate dehydrogenase E1 component subunit alpha: pdha1b, pdha1a; pyruvate dehydrogenase E1 component subunit beta: pdhb.
3) [Dihydrolipoyllysine-residue acetyltransferase] S-acetyldihydrolipoyllysine <=> Acetyl-CoA + Enzyme N6-(dihydrolipoyl)lysine. Acetyl-CoA + Enzyme N6-(dihydrolipoyl)lysine <=> CoA + [Dihydrolipoyllysine-residue acetyltransferase] S-acetyldihydrolipoyllysine (R02569, EC 2.3.1.12). Catalysed by pyruvate dehydrogenase E2 component (dihydrolipoyllysine-residue acetyltransferase): dlat (105009475).
- Alternative to steps 1-3: Pyruvate => Acetyl-CoA. Pyruvate + CoA + NAD+ <=> Acetyl-CoA + CO2 + NADH + H+ (R00209, EC 1.2.1.104). Catalysed by pyruvate dehydrogenase E1 component subunit alpha: pdha1b, pdha1a; pyruvate dehydrogenase E1 component subunit beta: pdhb; dihydrolipoyl dehydrogenase: dldh; pyruvate dehydrogenase E2 component (dihydrolipoyllysine-residue acetyltransferase): dlat.
4) Enzyme N6-(dihydrolipoyl)lysine <=> Enzyme N6-(lipoyl)lysine. Reaction R07618 (dldh), as in step 6 of reaction sequence 1.

## Further reactions
- Acetyl-CoA + Oxaloacetate <=> Citrate. ATP + Citrate + CoA <=> ADP + Orthophosphate + Acetyl-CoA + Oxaloacetate (R00352, EC 2.3.3.8). Catalysed by ATP citrate (pro-S)-lyase: aclya (105013338).
- Oxaloacetate => Phosphoenolpyruvate. GTP + Oxaloacetate <=> GDP + Phosphoenolpyruvate + CO2 (R00431, EC 4.1.1.32). Catalysed by phosphoenolpyruvate carboxykinase (GTP): pck2 (105019502), pck1 (105030571).
- Oxaloacetate => Phosphoenolpyruvate. ITP + Oxaloacetate <=> IDP + Phosphoenolpyruvate + CO2 (R00726, EC 4.1.1.32). Catalysed by phosphoenolpyruvate carboxykinase (GTP): pck2, pck1.
- Pyruvate => Oxaloacetate. ATP + Pyruvate + HCO3- <=> ADP + Orthophosphate + Oxaloacetate (R00344, EC 6.4.1.1). Catalysed by pyruvate carboxylase: pcxa (105028067), 105030915.

## Compounds on the reference map, across all species
Pyruvate; Acetyl-CoA; 2-Oxoglutarate; Oxaloacetate; Succinate; Thiamin diphosphate; Phosphoenolpyruvate; Succinyl-CoA; Fumarate; (S)-Malate; Citrate; Isocitrate; cis-Aconitate; 2-(alpha-Hydroxyethyl)thiamine diphosphate; Oxalosuccinate; 3-Carboxy-1-hydroxypropyl-ThPP; Enzyme N6-(lipoyl)lysine; Enzyme N6-(dihydrolipoyl)lysine; [Dihydrolipoyllysine-residue succinyltransferase] S-succinyldihydrolipoyllysine; [Dihydrolipoyllysine-residue acetyltransferase] S-acetyldihydrolipoyllysine

Name of this pathway: Citrate cycle (TCA cycle) - Esox lucius (northern pike)
KEGG pathway els00020
Class: Metabolism > Carbohydrate metabolism

The citrate cycle (TCA cycle, Krebs cycle) is an important aerobic pathway for the final steps of the oxidation of carbohydrates and fatty acids. The cycle starts with acetyl-CoA, the activated form of acetate, derived from glycolysis and pyruvate oxidation for carbohydrates and from beta oxidation of fatty acids. The two-carbon acetyl group in acetyl-CoA is transferred to the four-carbon compound of oxaloacetate to form the six-carbon compound of citrate. In a series of reactions two carbons in citrate are oxidized to CO2 and the reaction pathway supplies NADH for use in the oxidative phosphorylation and other metabolic processes. The pathway also supplies important precursor metabolites including 2-oxoglutarate. At the end of the cycle the remaining four-carbon part is transformed back to oxaloacetate. According to the genome sequence data, many organisms seem to lack genes for the full cycle, but contain genes for specific segments.

## Modules complete in this genome
- Citrate cycle, first carbon oxidation, oxaloacetate => 2-oxoglutarate (M00010)
- Citrate cycle, second carbon oxidation, 2-oxoglutarate => oxaloacetate (M00011)
- Gluconeogenesis, oxaloacetate => fructose-6P (M00003)
- Citrate cycle (TCA cycle, Krebs cycle) (M00009)
- Pyruvate oxidation, pyruvate => acetyl-CoA (M00307)

## Related pathways
- Glycolysis / Gluconeogenesis; Ascorbate and aldarate metabolism; Fatty acid biosynthesis; Fatty acid elongation; Fatty acid degradation; Oxidative phosphorylation; Arginine biosynthesis; Alanine, aspartate and glutamate metabolism; Valine, leucine and isoleucine degradation; Tyrosine metabolism; D-Amino acid metabolism; Glyoxylate and dicarboxylate metabolism
